Prephenate biosynthesis in Allochromatium palmeri

Class: Metabolic intermediate biosynthesis. Proteins placed by automatic annotation (unreviewed entries).

Sub-pathway: prephenate from chorismate
Step 1 of 1: chorismate mutase (EC 5.4.99.5); prephenate dehydratase (EC 4.2.1.51). Genes: pheA (GJ668_02740, A0A6N8EAV9)
  chorismate = prephenate [RHEA:13897]
  prephenate + H(+) = 3-phenylpyruvate + CO2 + H2O [RHEA:21648]
